7,8-dihydroneopterin triphosphate biosynthesis in Desulfoluna spongiiphila

Class: Cofactor biosynthesis. Proteins placed by automatic annotation (unreviewed entries).

Sub-pathway: 7,8-dihydroneopterin triphosphate from GTP
Step 1 of 1: GTP cyclohydrolase I (EC 3.5.4.16). Genes: folE2 (SAMN05216233_108196, A0A1G5FPS4)
  GTP + H2O = 7,8-dihydroneopterin 3'-triphosphate + formate + H(+) [RHEA:17473]
